beta-Alanine metabolism - Acidocella sp. MX-AZ03
KEGG pathway acim00410
Organism: Acidocella sp. MX-AZ03 (Prokaryotes > Bacteria > Alphaproteobacteria > Acidocella)
Derived from the reference map by orthology, which does not show that the pathway is active here.
Class: Metabolism > Metabolism of other amino acids

[Reactions]
  Propenoyl-CoA <=> 3-Hydroxypropionyl-CoA. 3-Hydroxypropionyl-CoA <=> Propenoyl-CoA + H2O (R03045, EC 4.2.1.17). Catalysed by enoyl-CoA hydratase: GT370_03235.
  3-Oxopropanoate => Acetyl-CoA. 3-Oxopropanoate + CoA + NAD+ <=> Acetyl-CoA + CO2 + NADH + H+ (R00705, EC 1.2.1.18, 1.2.1.27). Catalysed by malonate-semialdehyde dehydrogenase (acetylating) / methylmalonate-semialdehyde dehydrogenase: GT370_19145.
  3-Oxopropanoate => Acetyl-CoA. 3-Oxopropanoate + CoA + NADP+ <=> Acetyl-CoA + CO2 + NADPH + H+ (R00706, EC 1.2.1.18). Catalysed by malonate-semialdehyde dehydrogenase (acetylating) / methylmalonate-semialdehyde dehydrogenase: GT370_19145.
  beta-Alanine <=> 3-Oxopropanoate. beta-Alanine + 2-Oxoglutarate <=> 3-Oxopropanoate + L-Glutamate (R00908, EC 2.6.1.19). Catalysed by 4-aminobutyrate aminotransferase / (S)-3-amino-2-methylpropionate transaminase / 5-aminovalerate transaminase: gabT (GT370_12055).
  beta-Alanine => Pantothenate. ATP + (R)-Pantoate + beta-Alanine <=> AMP + Diphosphate + Pantothenate (R02473, EC 6.3.2.1). Catalysed by pantoate--beta-alanine ligase: panC (GT370_05820).
  5,6-Dihydrouracil <=> Uracil. 5,6-Dihydrouracil + NAD+ <=> Uracil + NADH + H+ (R00977, EC 1.3.1.1). Catalysed by dihydropyrimidine dehydrogenase (NAD+) subunit PreT: GT370_03190.
  3-Ureidopropionate <=> beta-Alanine. 3-Ureidopropionate + H2O <=> beta-Alanine + CO2 + Ammonia (R00905, EC 3.5.1.6). Catalysed by beta-ureidopropionase / N-carbamoyl-L-amino-acid hydrolase: GT370_03200, GT370_13320, GT370_19525.
  3-Aminopropanal => beta-Alanine. 3-Aminopropanal + NAD+ + H2O <=> beta-Alanine + NADH + H+ (R00904, EC 1.2.1.3). Catalysed by aldehyde dehydrogenase (NAD+): GT370_10775, GT370_20390.
  4-Aminobutyraldehyde => 4-Aminobutanoate. 4-Aminobutyraldehyde + NAD+ + H2O <=> 4-Aminobutanoate + NADH + H+ (R02549, EC 1.2.1.3). Catalysed by aldehyde dehydrogenase (NAD+): GT370_10775, GT370_20390.
  1,3-Diaminopropane => 3-Aminopropanal. 1,3-Diaminopropane + Oxygen + H2O <=> 3-Aminopropanal + Ammonia + Hydrogen peroxide (R03139, EC 1.4.3.21). Catalysed by primary-amine oxidase: GT370_16370.
